# Glutathione metabolism - Endosymbiont 'TC1' of Trimyema compressum
KEGG pathway ett00480
Organism: Endosymbiont 'TC1' of Trimyema compressum (Prokaryotes > Bacteria > other Bacillota > unclassified Bacillota)
Derived from the reference map by orthology, which does not show that the pathway is active here.
Only part of this genome's gene assignments is listed here.
Class: Metabolism > Metabolism of other amino acids

Reactions:
- Cys-Gly => Glycine + L-Cysteine. Cys-Gly + H2O <=> L-Cysteine + Glycine (R00899, EC 3.4.11.1). Catalysed by leucyl aminopeptidase: AZF37_00360.
- R-S-Cysteinylglycine => S-Substituted L-cysteine + Glycine. R-S-Cysteinylglycine + H2O <=> S-Substituted L-cysteine + Glycine (R04951, EC 3.4.11.1). Catalysed by leucyl aminopeptidase: AZF37_00360.
- NADP+ => NADPH. Isocitrate + NADP+ <=> 2-Oxoglutarate + CO2 + NADPH + H+ (R00267, EC 1.1.1.42). Catalysed by isocitrate dehydrogenase: AZF37_07880.
- Putrescine => Spermidine. S-Adenosylmethioninamine + Putrescine <=> 5'-Methylthioadenosine + Spermidine (R01920, EC 2.5.1.16). Catalysed by spermidine synthase: AZF37_05445.
- Cadaverine => Aminopropylcadaverine. S-Adenosylmethioninamine + Cadaverine <=> 5'-Methylthioadenosine + Aminopropylcadaverine (R08359, EC 2.5.1.16). Catalysed by spermidine synthase: AZF37_05445.
